Actmap
Organism: Rattus norvegicus (translated from human by orthology)
Evidence: text mining, prediction, high-throughput screens or automatic expansion of pathway diagrams; not curated as such by hand
Identifier: A0A0G2JWN4

Text-mined or predicted regulation:
1. Transcription factors without a cited paper, each regulates transcription of Actmap: A0A8I5ZMQ8, Hnf4a [PAZAR, DoRothEA confidence D]; Nfe2, Usf2 [ENCODE-proximal]